# Shigellosis - Xenorhabdus hominickii
KEGG pathway xho05131
Organism: Xenorhabdus hominickii (Prokaryotes > Bacteria > Enterobacteria > Xenorhabdus)
Derived from the reference map by orthology, which does not show that the pathway is active here.
Class: Human Diseases > Infectious disease: bacterial

## Genes
  A9255_02350: flagellin [K02406]
  A9255_02205: hypothetical protein [K07345]
  A9255_04635: fimbrial protein [K07345]
  A9255_08445: hypothetical protein [K07345]
